A KEGG organism pathway
Organism: Plasmodium reichenowi (Eukaryotes > Protists > Alveolates > Apicomplexans)
Projected from a reference pathway through KEGG orthologs, so not all of it need apply to this organism.

Reactions
  Succinate + Quinone => Fumarate + Hydroquinone. Quinone + Succinate <=> Hydroquinone + Fumarate (R02164, EC 1.3.5.1). Catalysed by succinate dehydrogenase (ubiquinone) flavoprotein subunit: PRSY57_1033700; succinate dehydrogenase (ubiquinone) iron-sulfur subunit: PRSY57_1212100.
  Ubiquinone + Succinate <=> Ubiquinol + Fumarate (R13223, EC 1.3.5.1). Catalysed by succinate dehydrogenase (ubiquinone) flavoprotein subunit: PRSY57_1033700; succinate dehydrogenase (ubiquinone) iron-sulfur subunit: PRSY57_1212100.

Other genes on the map
  PRSY57_0913000: type II NADH:ubiquinone oxidoreductase [K03885; EC 1.6.5.9]
  PRSY57_1438700: ubiquinol-cytochrome c reductase iron-sulfur subunit, putative [K00411; EC 7.1.1.8]
  PRSY57_1462000: cytochrome c1 precursor, putative [K00413]
  PRSY57_1426200: ubiquinol-cytochrome c reductase hinge protein, putative [K00416]
  PRSY57_1011700: ubiquinol-cytochrome c reductase complex subunit, putative [K00417]
  PRSY57_0518400: cytochrome c oxidase assembly protein (heme A: farnesyltransferase), putative [K02257; EC 2.5.1.141]
  PRSY57_1430200: cytochrome c oxidase subunit 2, putative [K02261]
  PRSY57_0925800: cytochrome c oxidase subunit 5B, putative [K02265]
  PRSY57_1474400: cytochrome c oxidase assembly protein COX11, putative [K02258]
  PRSY57_1434300: cytochrome c oxidase assembly protein, putative [K02259; EC 1.17.99.9]
  PRSY57_1025000: cytochrome c oxidase copper chaperone, putative [K02260]
  PRSY57_1403400: cytochrome c, putative [K08738]
  PRSY57_1310700: cytochrome c2 precursor, putative [K08738]
  PRSY57_0216000: ATP synthase F1, alpha subunit, putative [K02132]
  PRSY57_1234900: ATP synthase subunit beta, mitochondrial, putative [K02133; EC 7.1.2.2]
  PRSY57_1310300: ATP synthase subunit gamma, mitochondrial, putative [K02136]
  PRSY57_0712800: mitochondrial ATP synthase F1, epsilon subunit, putative [K02135]
  PRSY57_1309000: mitochondrial ATP synthase delta subunit, putative [K02137]
  PRSY57_0704100: ATP synthase subunit C, putative [K02128]
  PRSY57_1310900: vacuolar ATP synthase subunit a [K02145; EC 7.1.2.2]
  PRSY57_0403700: vacuolar ATP synthase subunit b [K02147]
  PRSY57_0104000: vacuolar ATP synthase subunit c, putative [K02148]
  PRSY57_1340900: vacuolar ATP synthase subunit d, putative [K02149]
  PRSY57_0932500: vacuolar ATP synthase subunit e, putative [K02150]
  PRSY57_1138500: vacuolar ATP synthase subunit f, putative [K02151]
  PRSY57_1305600: vacuolar ATP synthase subunit h, putative [K02144]
  PRSY57_0806400: vacuolar proton translocating ATPase subunit A, putative [K02154]
  PRSY57_0008600B: V-type proton ATPase 16 kDa proteolipid subunit, putative [K02155]
  PRSY57_1353400: V-type proton ATPase 21 kDa proteolipid subunit, putative [K03661]
  PRSY57_1463900: ATP synthase (C/AC39) subunit, putative [K02146]
  PRSY57_0719100: hypothetical protein [K02153]
  PRSY57_0315600: inorganic pyrophosphatase, putative [K01507; EC 3.6.1.1]

This pathway is Oxidative phosphorylation - Plasmodium reichenowi.
KEGG pathway prei00190
Class: Metabolism > Energy metabolism
